XMP biosynthesis via de novo pathway in Candidatus Chloroploca asiatica

Class: Purine metabolism. Proteins placed by automatic annotation (unreviewed entries).

Sub-pathway: XMP from IMP
Step 1 of 1: IMP dehydrogenase (EC 1.1.1.205). Genes: guaB (A9Q02_19135, A0A2H3KJ01)
  IMP + NAD(+) + H2O = XMP + NADH + H(+) [RHEA:11708]
